EMBL GEMs Thermodesulfobacterium commune DSM 2178: Tyrosine, Tryptophan, and Phenylalanine Metabolism
Organism: Thermodesulfobacterium commune DSM 2178
23 reactions and 24 genes.
The model file names no subsystems; reactions are grouped by the subsystem or pathway that their identifiers have in BiGG, VMH, KEGG or MetaCyc, so a group may be only a fragment of its pathway.

- D-Erythrose 4-phosphate + H2O + Phosphoenolpyruvate -> 2-Dehydro-3-deoxy-D-arabino-heptonate 7-phosphate + Phosphate in the cytosol. 3-deoxy-D-arabino-heptulosonate 7-phosphate synthetase (EC 2.5.1.54), encoded by WP_038060538.1.
- 2-Dehydro-3-deoxy-D-arabino-heptonate 7-phosphate -> 3-Dehydroquinate + Phosphate in the cytosol. 3-dehydroquinate synthase (EC 4.2.3.4), encoded by WP_038060543.1.
- 3-Dehydroquinate -> 3-Dehydroshikimate + H2O in the cytosol. 3-dehydroquinate dehydratase, irreversible (EC 4.2.1.10), no gene assigned.
- 3-Dehydroshikimate + H+ + NADPH <-> NADP+ + Shikimate in the cytosol. Shikimate dehydrogenase (EC 1.1.1.282), encoded by WP_051754434.1.
- ATP + Shikimate -> ADP + H+ + Shikimate 5-phosphate in the cytosol. Shikimate kinase (EC 2.7.1.71), encoded by WP_000362064.1.
- Phosphoenolpyruvate + Shikimate 5-phosphate <-> 5-O-(1-Carboxyvinyl)-3-phosphoshikimate + Phosphate in the cytosol. 3-phosphoshikimate 1-carboxyvinyltransferase (EC 2.5.1.19), encoded by WP_038060009.1.
- 5-O-(1-Carboxyvinyl)-3-phosphoshikimate -> Chorismate + Phosphate in the cytosol. Chorismate synthase (EC 4.2.3.5), encoded by WP_038063032.1.
- Chorismate + L-Glutamine -> Anthranilate + L-Glutamate + H+ + Pyruvate in the cytosol. Anthranilate synthase (EC 4.1.3.27), encoded by WP_038062161.1 or (WP_028841885.1 and WP_038062161.1).
- Anthranilate + 5-Phospho-alpha-D-ribose 1-diphosphate -> Diphosphate + N-(5-Phospho-D-ribosyl)anthranilate in the cytosol. Anthranilate phosphoribosyltransferase (EC 2.4.2.18), encoded by WP_038062161.1 or WP_038062677.1.
- N-(5-Phospho-D-ribosyl)anthranilate -> 1-(2-Carboxyphenylamino)-1-deoxy-D-ribulose 5-phosphate in the cytosol. Phosphoribosylanthranilate isomerase (irreversible) (EC 5.3.1.24), encoded by WP_038060611.1.
- 1-(2-Carboxyphenylamino)-1-deoxy-D-ribulose 5-phosphate + H+ -> C'-(3-Indolyl)-glycerol 3-phosphate + CO2 + H2O in the cytosol. Indole-3-glycerol-phosphate synthase (EC 4.1.1.48), encoded by WP_038060893.1.
- C'-(3-Indolyl)-glycerol 3-phosphate + L-Serine -> Glyceraldehyde 3-phosphate + H2O + L-Tryptophan in the cytosol. Tryptophan synthase (indoleglycerol phosphate) (EC 4.2.1.20), encoded by WP_022854813.1 and WP_038060594.1.
- C'-(3-Indolyl)-glycerol 3-phosphate -> Glyceraldehyde 3-phosphate + Indole in the cytosol. Tryptophan synthase (indoleglycerol phosphate) (EC 4.2.1.20), encoded by WP_022854813.1.
- Indole + L-Serine -> H2O + L-Tryptophan in the cytosol. Tryptophan synthase (indole) (EC 4.2.1.20), encoded by WP_038060594.1.
- 2-Oxoglutarate + L-Phenylalanine <-> L-Glutamate + Phenylpyruvate in the cytosol. Phenylalanine transaminase (EC 2.6.1.9), encoded by WP_038060041.1 or WP_038060982.1 or WP_038062089.1 or WP_038062169.1 or WP_038063465.1.
- 2-Oxoglutarate + L-Tyrosine <-> 3-(4-Hydroxyphenyl)pyruvate + L-Glutamate in the cytosol. Tyrosine transaminase (EC 2.6.1.1, 2.6.1.5, 2.6.1.57), encoded by WP_038060041.1 or WP_038060982.1 or WP_038062089.1 or WP_038062169.1 or WP_038063465.1.
- 3-(4-Hydroxyphenyl)pyruvate + CoA + Ferredoxin (oxidized form 4:2) <-> CO2 + H+ + 4 Hydroxyphenylacetyl CoA C29H42N7O18P3S + Ferredoxin (reduced form 4:2) in the cytosol. Indolepyruvate ferredoxin oxidoreductase (hydroxyphenylpyvurate), encoded by WP_022854941.1 and WP_028842998.1 and WP_038061001.1 and WP_081642244.1.
- CoA + Phenylpyruvate + Ferredoxin (oxidized form 4:2) <-> CO2 + H+ + Phenylacetyl-CoA + Ferredoxin (reduced form 4:2) in the cytosol. Indolepyruvate ferredoxin oxidoreductase (phenylpyvurate), encoded by WP_022854941.1 and WP_028842998.1 and WP_038061001.1 and WP_081642244.1.
- CoA + Indolepyruvate + Ferredoxin (oxidized form 4:2) <-> CO2 + H+ + Ferredoxin (reduced form 4:2) + S-2-(indol-3-yl)acetyl-CoA in the cytosol. Indolepyruvate ferredoxin oxidoreductase, encoded by WP_022854941.1 and WP_028842998.1 and WP_038061001.1 and WP_081642244.1.
- Chorismate -> Prephenate in the cytosol. Chorismate mutase (EC 5.4.99.5), encoded by WP_038059994.1.
- NAD+ + Prephenate -> 3-(4-Hydroxyphenyl)pyruvate + CO2 + NADH in the cytosol. Prephenate dehydrogenase (EC 1.3.1.12), encoded by WP_038062900.1.
- H+ + Prephenate -> CO2 + H2O + Phenylpyruvate in the cytosol. Prephenate dehydratase (EC 4.2.1.91), encoded by WP_038059994.1.
- NAD+ + Quinate <-> 3-Dehydroquinate + 2 H+ + NADH in the cytosol. Quinate dehydrogenase (EC 1.1.1.282), encoded by WP_051754434.1.

Genes: WP_038062161.1, WP_038062677.1, WP_028841885.1, WP_038059994.1, WP_038063032.1, WP_038060538.1, WP_038060543.1, WP_038060893.1, WP_022854941.1, WP_028842998.1, WP_038061001.1, WP_081642244.1, WP_038060041.1, WP_038060982.1, WP_038062089.1, WP_038062169.1, WP_038063465.1, WP_038062900.1, WP_038060611.1, WP_038060009.1, WP_051754434.1, WP_000362064.1, WP_022854813.1, WP_038060594.1